Nucleocytoplasmic transport - Osmia bicornis bicornis (red mason bee)
KEGG pathway obb03013
Organism: Osmia bicornis bicornis (red mason bee) (Eukaryotes > Animals > Insects > Hymenoptera)
Genes are placed on KEGG's reference pathway by orthology. The organism may not use every step.
Class: Genetic Information Processing > Translation

[Genes]
114877095: aladin-like [K14320]
Gle1 (114876927): nucleoporin GLE1 isoform X1 [K18723]
Dbp80 (114879845): DEAD-box helicase Dbp80 [K18655; EC 5.6.2.7]
Rae1 (114875171): mRNA export factor [K14298]
114879230: nuclear pore complex protein Nup98-Nup96 [K14297]
Nup98-96 (114881463): nuclear pore complex protein Nup98-Nup96-like [K14297]
Nup214 (114877611): nuclear pore complex protein Nup214 isoform X1 [K14317]
mbo (114876920): nuclear pore complex protein Nup88 isoform X1 [K14318]
114874468: RANBP2-like and GRIP domain-containing protein 8 [K12172; EC 2.3.2.-]
RanGAP (114882648): ran GTPase-activating protein 1 [K14319]
lwr (114878864): SUMO-conjugating enzyme UBC9 [K10577]
Sumo (114872392): small ubiquitin-related modifier 3 [K12160]
114880340: small ubiquitin-related modifier-like [K12160]
Nup160 (114876694): nuclear pore complex protein Nup160 homolog [K14303]
Nup75 (114872294): nuclear pore complex protein Nup85 [K14304]
Sec13 (114876498): protein SEC13 homolog [K14004]
Nup107 (114875887): nuclear pore complex protein Nup107 [K14301]
Nup133 (114879186): nuclear pore complex protein Nup133 [K14300]
Nup44A (114877301): nucleoporin SEH1-A isoform X1 [K14299]
Nup37 (114880731): nucleoporin Nup37 [K14302]
Elys (114879950): protein ELYS isoform X1 [K25129]
Nup62 (114872354): nuclear pore glycoprotein p62 [K14306]
Nup58 (114874239): nucleoporin p58/p45 isoform X1 [K14307]
Nup54 (114873197): nuclear pore complex protein Nup54 [K14308]
Nup205 (114873378): nuclear pore complex protein Nup205 isoform X1 [K14310]
Nup188 (114879100): nucleoporin NUP188 homolog [K14311]
Nup154 (114871045): nuclear pore complex protein Nup154 [K14312]
114875948: nuclear pore complex protein Nup93-like [K14309]
114872201: nucleoporin Nup35 [K14313]
Ndc1 (114871142): nucleoporin NDC1 [K14315]
Gp210 (114873578): nuclear pore membrane glycoprotein 210 [K14314]
Kr-h2 (114878539): Krueppel homolog 2 [K20724]
Mgtor (114879620): nucleoprotein TPR-like [K09291]
Nup50 (114875471): nuclear pore complex protein Nup50 [K14295]
114873920: nuclear pore complex protein Nup153 [K14296]
114883004: importin subunit alpha-like [K15043]
Pen (114883006): importin subunit alpha-like [K15043]
Kap-alpha3 (114876178): importin subunit alpha-3 isoform X1 [K23583]
Kap-alpha1 (114878292): importin subunit alpha-7 [K15042]
Fs(2)Ket (114878994): importin subunit beta-1 isoform X1 [K14293]
Tnpo (114872860): transportin-1 [K18752]
Tnpo-SR (114878239): transportin-3 [K15436]
114882661: importin-4-like [K20221]
Karybeta3 (114882859): importin-5 [K20222]
msk (114873655): importin-7 [K20223]
Ipo9 (114876171): importin-9 isoform X1 [K20224]
Impbeta11 (114878927): importin-11 isoform X1 [K25201]
cdm (114879717): importin-13 isoform X1 [K25202]
Snup (114878115): snurportin-1 [K13151]
emb (114875064): exportin-1 [K14290]
Cse1 (114880696): exportin-2 [K18423]
114878940: exportin-4-like [K25203]
Ranbp21 (114880537): exportin-5 [K14289]
ebo (114876200): exportin-6 [K25204]
Ranbp16 (114877418): exportin-7 isoform X1 [K18460]
Ran (114875989): GTP-binding nuclear protein Ran [K07936]
Ef-1a-f1 (114871436): elongation factor 1-alpha [K03231]
EF1a-F2 (114875733): elongation factor 1-alpha [K03231]
Phax (114873693): phosphorylated adapter RNA export protein isoform X1 [K14291]
Cbp80 (114877760): nuclear cap-binding protein subunit 1 [K12882]
Cbp20 (114880698): nuclear cap-binding protein subunit 2 [K12883]
Nmd3 (114874245): 60S ribosomal export protein NMD3 [K07562]
tsu (114871222): RNA-binding protein 8A [K12876]
mago (114871312): protein mago nashi homolog [K12877]
btz (114877796): protein CASC3 isoform X1 [K14323]
114872960: eukaryotic initiation factor 4A-III [K13025; EC 5.6.2.7]
Acn (114880954): apoptotic chromatin condensation inducer in the nucleus isoform X1 [K12875]
Bin1 (114881114): histone deacetylase complex subunit SAP18 [K14324]
114878862: RNA-binding protein with serine-rich domain 1-B-like [K14325]
Pnn (114877323): pinin isoform X1 [K13114]
Ref1 (114883186): THO complex subunit 4 [K12881]
Upf1 (114879215): regulator of nonsense transcripts 1 [K14326; EC 5.6.2.5, 5.6.2.3]
Upf2 (114872823): regulator of nonsense transcripts 2 [K14327]
Upf3 (114874699): regulator of nonsense transcripts 3B [K14328]
114878688: nuclear RNA export factor 2-like [K14284]
114880288: nuclear RNA export factor 1-like [K14284]
114880457: nuclear RNA export factor 1-like [K14284]
Nxt1 (114872580): NTF2-related export protein [K14285]
Hel25E (114878364): ATP-dependent RNA helicase WM6 isoform X1 [K12812; EC 5.6.2.7]
Srrm1 (114871644): serine/arginine repetitive matrix protein 1-like isoform X1 [K13171]
114871652: serine/arginine repetitive matrix protein 1-like isoform X1 [K13171]
Pym (114879538): partner of Y14 and mago [K14294]
Hpr1 (114876994): THO complex subunit 1 isoform X1 [K12878]
tho2 (114876630): THO complex subunit 2 isoform X1 [K12879]
thoc5 (114883177): THO complex subunit 5 homolog isoform X1 [K13174]
thoc6 (114879120): THO complex subunit 6 homolog [K13175]
114875163: THO complex subunit 7 homolog [K13176]
tex (114874474): THO complex subunit 3 isoform X1 [K12880]
